IMP biosynthesis via de novo pathway in Macleaya cordata

Class: Purine metabolism. Proteins placed by automatic annotation (unreviewed entries).

Sub-pathway: IMP from 5-formamido-1-(5-phospho-D-ribosyl)imidazole-4-carboxamide
Step 1 of 1: IMP cyclohydrolase (EC 3.5.4.10); phosphoribosylaminoimidazolecarboxamide formyltransferase (EC 2.1.2.3). Genes: BVC80_8891g2 (A0A200PYB1)
  IMP + H2O = 5-formamido-1-(5-phospho-D-ribosyl)imidazole-4-carboxamide [RHEA:18445]
  (6R)-10-formyltetrahydrofolate + 5-amino-1-(5-phospho-beta-D-ribosyl)imidazole-4-carboxamide = 5-formamido-1-(5-phospho-D-ribosyl)imidazole-4-carboxamide + (6S)-5,6,7,8-tetrahydrofolate [RHEA:22192]

Sub-pathway: N(1)-(5-phospho-D-ribosyl)glycinamide from 5-phospho-alpha-D-ribose 1-diphosphate
Step 1 of 2: amidophosphoribosyltransferase (EC 2.4.2.14). Genes: BVC80_9095g89 (A0A200PXD0), BVC80_9095g90 (A0A200PXH4), BVC80_53g20 (A0A200QJX6)
  5-phospho-beta-D-ribosylamine + L-glutamate + diphosphate = 5-phospho-alpha-D-ribose 1-diphosphate + L-glutamine + H2O [RHEA:14905]
Step 2 of 2: phosphoribosylamine--glycine ligase (EC 6.3.4.13). Genes: BVC80_6847g1 (A0A200Q474), BVC80_7795g4 (A0A200R0X7)
  5-phospho-beta-D-ribosylamine + glycine + ATP = N(1)-(5-phospho-beta-D-ribosyl)glycinamide + ADP + phosphate + H(+) [RHEA:17453]

Sub-pathway: N(2)-formyl-N(1)-(5-phospho-D-ribosyl)glycinamide from N(1)-(5-phospho-D-ribosyl)glycinamide (10-formyl THF route)
Step 1 of 1: phosphoribosylglycinamide formyltransferase 1 (EC 2.1.2.2). Genes: BVC80_1667g71 (A0A200RBE0)
  N(1)-(5-phospho-beta-D-ribosyl)glycinamide + (6R)-10-formyltetrahydrofolate = N(2)-formyl-N(1)-(5-phospho-beta-D-ribosyl)glycinamide + (6S)-5,6,7,8-tetrahydrofolate + H(+) [RHEA:15053]

Sub-pathway: 5-amino-1-(5-phospho-D-ribosyl)imidazole from N(2)-formyl-N(1)-(5-phospho-D-ribosyl)glycinamide
Step 1 of 2: phosphoribosylformylglycinamidine synthase (EC 6.3.5.3). Genes: BVC80_1815g18 (A0A200QVZ5)
  N(2)-formyl-N(1)-(5-phospho-beta-D-ribosyl)glycinamide + L-glutamine + ATP + H2O = 2-formamido-N(1)-(5-O-phospho-beta-D-ribosyl)acetamidine + L-glutamate + ADP + phosphate + H(+) [RHEA:17129]
Step 2 of 2: phosphoribosylformylglycinamidine cyclo-ligase (EC 6.3.3.1). Genes: BVC80_9041g46 (A0A200R2X5)
  2-formamido-N(1)-(5-O-phospho-beta-D-ribosyl)acetamidine + ATP = 5-amino-1-(5-phospho-beta-D-ribosyl)imidazole + ADP + phosphate + H(+) [RHEA:23032]

Sub-pathway: 5-amino-1-(5-phospho-D-ribosyl)imidazole-4-carboxylate from 5-amino-1-(5-phospho-D-ribosyl)imidazole (carboxylase route)
Step 1 of 1: phosphoribosylaminoimidazole carboxylase (EC 4.1.1.21). Genes: BVC80_1817g31 (A0A200QW56)
  5-amino-1-(5-phospho-D-ribosyl)imidazole-4-carboxylate + H(+) = 5-amino-1-(5-phospho-beta-D-ribosyl)imidazole + CO2 [RHEA:10792]

Sub-pathway: 5-amino-1-(5-phospho-D-ribosyl)imidazole-4-carboxamide from 5-amino-1-(5-phospho-D-ribosyl)imidazole-4-carboxylate
Step 1 of 2: phosphoribosylaminoimidazolesuccinocarboxamide synthase (EC 6.3.2.6). Genes: BVC80_5g54 (A0A200QXR0)
  5-amino-1-(5-phospho-D-ribosyl)imidazole-4-carboxylate + L-aspartate + ATP = (2S)-2-[5-amino-1-(5-phospho-beta-D-ribosyl)imidazole-4-carboxamido]succinate + ADP + phosphate + 2 H(+) [RHEA:22628]
Step 2 of 2: adenylosuccinate lyase (EC 4.3.2.2). Genes: BVC80_1835g53 (A0A200R4S5)
  N(6)-(1,2-dicarboxyethyl)-AMP = fumarate + AMP [RHEA:16853]
  (2S)-2-[5-amino-1-(5-phospho-beta-D-ribosyl)imidazole-4-carboxamido]succinate = 5-amino-1-(5-phospho-beta-D-ribosyl)imidazole-4-carboxamide + fumarate [RHEA:23920]

Not placed at a step:
Other members. Genes: BVC80_9091g75 (A0A200PWH7), BVC80_8931g3 (A0A200R8B3)
